Organism: Achromobacter agilis. Proteins placed by automatic annotation (unreviewed entries).

Sub-pathway: S-adenosyl-L-methionine from L-methionine
Step 1 of 1: methionine adenosyltransferase (EC 2.5.1.6). Genes: metK (AGI3411_00247, A0A446C2G8)
  L-methionine + ATP + H2O = S-adenosyl-L-methionine + phosphate + diphosphate [RHEA:21080]

Pathway: S-adenosyl-L-methionine biosynthesis (amino-acid biosynthesis) in Achromobacter agilis.
